One subsystem of KBase model GCF_000689415.1, a genome-scale metabolic model of Pseudomonas knackmussii B13: 13 reactions and 11 genes.
The model file names no subsystems; reactions are grouped by the subsystem or pathway that their identifiers have in BiGG, VMH, KEGG or MetaCyc, so a group may be only a fragment of its pathway.

reaction | equation | compartment | EC | gene rule | PMID
chorismate:L-glutamine aminotransferase | L-Glutamine + Chorismate <=> L-Glutamate + ADC | cytosol | 2.6.1.85 | PKB_RS02915 or PKB_RS02915 or PKB_RS09555 | -
7,8-dihydropteroate:L-glutamate ligase (ADP-forming) | ATP + L-Glutamate + Dihydropteroate => ADP + Phosphate + H+ + Dihydrofolate | cytosol | 6.3.2.12, 6.3.2.17 | PKB_RS19060 | -
Tetrahydrofolate:L-glutamate gamma-ligase (ADP-forming) | ATP + L-Glutamate + Tetrahydrofolate => ADP + Phosphate + H+ + THF-L-glutamate | cytosol | 6.3.2.17 | PKB_RS19060 | -
4-amino-4-deoxychorismate pyruvate-lyase | ADC => Pyruvate + H+ + ABEE | cytosol | 4.1.3.38 | PKB_RS18415 | -
2-amino-4-hydroxy-6-hydroxymethyl-7,8-dihydropteridine-diphosphate:4-aminobenzoate 2-amino-4-hydroxydihydropteridine-6-methenyltransferase | ABEE + 2-Amino-4-hydroxy-6-hydroxymethyl-7-8-dihydropteridinediphosphate => PPi + H+ + Dihydropteroate | cytosol | 2.5.1.15 | PKB_RS24500 | -
2-amino-4-hydroxy-6-hydroxymethyl-7,8-dihydropteridine:4-aminobenzoate 2-amino-4-hydroxydihydropteridine-6-methenyltransferase | ABEE + 6-hydroxymethyl dihydropterin <=> H2O + Dihydropteroate | cytosol | 2.5.1.15 | PKB_RS24500 | -
GTP 8,9-hydrolase | H2O + GTP => Formamidopyrimidine nucleoside triphosphate | cytosol | 3.5.4.16 | (PKB_RS22750 and PKB_RS09255) or PKB_RS01215 | -
formamidopyrimidine nucleoside triphosphate amidohydrolase | H2O + Formamidopyrimidine nucleoside triphosphate <=> Formate + H+ + 2,5-Diaminopyrimidine nucleoside triphosphate | cytosol | 3.5.4.16 | (PKB_RS22750 and PKB_RS09255) or PKB_RS01215 | -
2,5-Diaminopyrimidine nucleoside triphosphate mutase | 2,5-Diaminopyrimidine nucleoside triphosphate <=> 2,5-Diamino-6-(5'-triphosphoryl-3',4'-trihydroxy-2'-oxopentyl)- amino-4-oxopyrimidine | cytosol | 3.5.4.16 | (PKB_RS22750 and PKB_RS09255) or PKB_RS01215 | -
2-Amino-4-hydroxy-6-(erythro-1,2,3-trihydroxypropyl) dihydropteridine triphosphate hydrolase | 2,5-Diamino-6-(5'-triphosphoryl-3',4'-trihydroxy-2'-oxopentyl)- amino-4-oxopyrimidine => H2O + 7,8-Dihydroneopterin 3'-triphosphate | cytosol | 3.5.4.16 | (PKB_RS22750 and PKB_RS09255) or PKB_RS01215 | -
2-Amino-4-hydroxy-6-(erythro-1,2,3-trihydroxypropyl) dihydropteridine triphosphate phosphohydrolase (alkaline optimum) | 3 H2O + 7,8-Dihydroneopterin 3'-triphosphate => 3 Phosphate + 3 H+ + Dihydroneopterin | cytosol | 3.1.3.1 | - | -
2-amino-4-hydroxy-6-(D-erythro-1,2,3-trihydroxypropyl)-7,8-dihydropteridine glycolaldehyde-lyase | Dihydroneopterin <=> Glycolaldehyde + 6-hydroxymethyl dihydropterin | cytosol | 4.1.2.25 | PKB_RS02645 | -
ATP:2-amino-4-hydroxy-6-hydroxymethyl-7,8-dihydropteridine 6'-pyrophosphotransferase | ATP + 6-hydroxymethyl dihydropterin <=> AMP + H+ + 2-Amino-4-hydroxy-6-hydroxymethyl-7-8-dihydropteridinediphosphate | cytosol | 2.7.6.3 | PKB_RS02650 and PKB_RS24350 | -

Subsystem: Folate biosynthesis